L-ascorbate biosynthesis via UDP-alpha-D-glucuronate pathway in Brachionus calyciflorus

Class: Cofactor biosynthesis. Proteins placed by automatic annotation (unreviewed entries).

Sub-pathway: L-ascorbate from UDP-alpha-D-glucuronate
Step 4 of 4: L-gulonolactone oxidase (EC 1.1.3.8). Genes: OXX778_LOCUS2477 (A0A813N0B8), OXX778_LOCUS10844 (A0A813YWH1)
  L-gulono-1,4-lactone + O2 = L-ascorbate + H2O2 + H(+) [RHEA:32363]

Not placed at a step:
Other members. Genes: OXX778_LOCUS2299 (A0A813MKI5)
